Organism: Salinomyces thailandicus. Proteins placed by automatic annotation (unreviewed entries).

Sub-pathway: L-ornithine and urea from L-arginine
Step 1 of 1: arginase (EC 3.5.3.1). Genes: B0A50_02571 (A0A4U0U5W2)
  L-arginine + H2O = urea + L-ornithine [RHEA:20569]

Pathway: urea cycle (nitrogen metabolism) in Salinomyces thailandicus.
